A KEGG organism pathway
Organism: Haliaeetus albicilla (white-tailed eagle) (Eukaryotes > Animals > Birds > Accipitriformes)
Genes are placed on KEGG's reference pathway by orthology. The organism may not use every step.

[Interactions and regulation (reference wiring, genes placed by orthology)]
- VAMP1/VAMP2/VAMP3 activates the complex of SNAP23 + STX2.
- VAMP4 activates the complex of SNAP23 + STX2.
- VAMP4 activates the complex of STX16 + STX6 + VTI1A/VTI1B.
- YKT6 activates the complex of VTI1A/VTI1B + STX8 + STX7.
- BET1L/BET1 activates the complex of SEC22B + GOSR2.
- SEC22B activates the complex of BNIP1 + USE1 + STX18.

[Genes]
- STX2 (104312469): syntaxin-2 isoform X1 [K08486]
- STX19 (104310436): syntaxin-19 [K08487]
- STX11 (104322916): syntaxin-11 [K08487]
- STX7 (104318103): syntaxin-7 [K08488]
- STX16 (104311899): syntaxin-16 isoform X1 [K08489]
- STX17 (104317002): syntaxin-17 [K08491]
- STX18 (104316208): syntaxin-18 [K08492]
- VTI1A (104324646): vesicle transport through interaction with t-SNAREs homolog 1A [K08493]
- VTI1B (104311676): vesicle transport through interaction with t-SNAREs homolog 1B [K08493]
- GOSR1 (104311608): Golgi SNAP receptor complex member 1 [K08495]
- GOSR2 (104316024): Golgi SNAP receptor complex member 2 isoform X1 [K08496]
- BNIP1 (104311805): vesicle transport protein SEC20 [K08497]
- STX6 (104314196): syntaxin-6 [K08498]
- STX8 (104325974): syntaxin-8 [K08501]
- BET1L (104321309): BET1-like protein [K08504]
- BET1 (104312568): BET1 homolog [K08504]
- USE1 (104324413): vesicle transport protein USE1 [K08507]
- SNAP23 (104311933): synaptosomal-associated protein 23 [K08508]
- SNAP29 (104313647): synaptosomal-associated protein 29 [K08509]
- VAMP1 (104325957): vesicle-associated membrane protein 1 [K08510]
- VAMP2 (104320655): vesicle-associated membrane protein 2 [K13504]
- VAMP2 (104312354): vesicle-associated membrane protein 2-like [K13504]
- VAMP3 (104312260): vesicle-associated membrane protein 3 isoform X1 [K13505]
- VAMP4 (104314047): vesicle-associated membrane protein 4 [K08513]
- VAMP7 (104325558): vesicle-associated membrane protein 7 [K08515]
- YKT6 (104323194): synaptobrevin homolog YKT6 [K08516]
- SEC22B (104326008): vesicle-trafficking protein SEC22b [K08517]

Name of this pathway: SNARE interactions in vesicular transport - Haliaeetus albicilla (white-tailed eagle)
KEGG pathway hald04130
Class: Genetic Information Processing > Folding, sorting and degradation
